FMN biosynthesis in endosymbiont of Galathealinum brachiosum

Class: Cofactor biosynthesis. Proteins placed by automatic annotation (unreviewed entries).

Sub-pathway: FMN from riboflavin (ATP route)
Step 1 of 1: riboflavin kinase (EC 2.7.1.26); FAD synthase (EC 2.7.7.2). Genes: DIZ80_09865 (A0A370DCI0)
  riboflavin + ATP = FMN + ADP + H(+) [RHEA:14357]
  FMN + ATP + H(+) = FAD + diphosphate [RHEA:17237]
